mevalonate pathway I

Organism: Zea mays HP301
Source: MaizeGDB_E2P2_HP301 E2P2 pathway table (computationally predicted pathway/genome database)

Reactions in order:
1. 2 acetyl-CoA <=> acetoacetyl-CoA + coenzyme A (EC 2.3.1.16, 2.3.1.9; ACETYL-COA-ACETYLTRANSFER-RXN)
   enzyme: acetyl-CoA C-acyltransferase, encoded by Zm00027ab060140, Zm00027ab094030, Zm00027ab177920, Zm00027ab226460, Zm00027ab263380, Zm00027ab338110
2. acetoacetyl-CoA + H2O + acetyl-CoA => H+ + coenzyme A + (S)-3-hydroxy-3-methylglutaryl-CoA (EC 2.3.3.10; HYDROXYMETHYLGLUTARYL-COA-SYNTHASE-RXN)
   enzyme: hydroxymethylglutaryl-CoA synthase, encoded by Zm00027ab001450, Zm00027ab103660, Zm00027ab323500, Zm00027ab409260
3. 2 H+ + 2 NADPH + (S)-3-hydroxy-3-methylglutaryl-CoA <=> 2 NADP+ + coenzyme A + (R)-mevalonate (EC 1.1.1.34; 1.1.1.34-RXN)
   enzyme: hydroxymethylglutaryl-CoA reductase (NADPH), encoded by Zm00027ab028630, Zm00027ab102650, Zm00027ab186420, Zm00027ab191880, Zm00027ab203400, Zm00027ab257170, Zm00027ab321770, Zm00027ab394950
4. (R)-mevalonate + ATP <=> H+ + (R)-5-phosphomevalonate + ADP (EC 2.7.1.36; MEVALONATE-KINASE-RXN)
   enzyme: mevalonate kinase, encoded by Zm00027ab213150, Zm00027ab213380, Zm00027ab422410
5. (R)-5-phosphomevalonate + ATP <=> (R)-mevalonate diphosphate + ADP (EC 2.7.4.2; PHOSPHOMEVALONATE-KINASE-RXN)
   enzyme: phosphomevalonate kinase, encoded by Zm00027ab011160, Zm00027ab403760
6. (R)-mevalonate diphosphate + ATP => phosphate + CO2 + 3-methylbut-3-en-1-yl diphosphate + ADP (EC 4.1.1.33; DIPHOSPHOMEVALONTE-DECARBOXYLASE-RXN)
   enzyme: diphosphomevalonate decarboxylase, encoded by Zm00027ab056990, Zm00027ab262290
7. 3-methylbut-3-en-1-yl diphosphate <=> prenyl diphosphate (EC 5.3.3.2; IPPISOM-RXN)
   enzyme: isopentenyl-diphosphate Delta-isomerase, encoded by Zm00027ab195520, Zm00027ab293320, Zm00027ab328440, Zm00027ab354160

Genes (29): Zm00027ab060140, Zm00027ab094030, Zm00027ab177920, Zm00027ab226460, Zm00027ab263380, Zm00027ab338110, Zm00027ab001450, Zm00027ab103660, Zm00027ab323500, Zm00027ab409260, Zm00027ab028630, Zm00027ab102650, Zm00027ab186420, Zm00027ab191880, Zm00027ab203400, Zm00027ab257170, Zm00027ab321770, Zm00027ab394950, Zm00027ab213150, Zm00027ab213380, Zm00027ab422410, Zm00027ab011160, Zm00027ab403760, Zm00027ab056990, Zm00027ab262290, Zm00027ab195520, Zm00027ab293320, Zm00027ab328440, Zm00027ab354160

Identifier: PWY-922
Synonyms: isoprenoid pathway; MVA pathway; isopentenyl diphosphate biosynthesis; dimethylallyl diphosphate biosynthesis
Pathway class: Mevalonate Pathways
Linked pathways: 3-methylbut-3-en-1-yl diphosphate -> geranyl diphosphate biosynthesis; acetyl-CoA -> pyruvate decarboxylation to acetyl CoA; prenyl diphosphate -> trans, trans-farnesyl diphosphate biosynthesis; (2E,6E)-farnesyl diphosphate -> superpathway of ergosterol biosynthesis I
Evidence in the reference record: computational

Summary (from the reference record of this pathway):
General Information: The biosynthesis of 3-methylbut-3-en-1-yl diphosphate (IPP) occurs via two distinct routes: the mevalonate pathway I (MVA pathway, this pathway) and the methylerythritol phosphate pathway I (MEP pathway). In the former, IPP is synthesized from the condensation of three acetyl-CoA molecules; General background: The biosynthesis of isopentenyl pyrophosphate (IPP) occurs via two distinct routes: the mevalonate pathway (MVA pathway, this pathway) and the methylerythritol phosphate pathway I (MEP pathway) [PMID 10584331]. In the former, IPP is synthesized from the condensation of three acetyl-CoA molecules; in contrast the MEP pathway occurs via the condensation of pyruvate and D-glyceraldehyde 3-phosphate. For many years, the MVA pathway was considered to be the sole source of IPP in all living organisms, however, several inconsistencies led to the discovery of the MEP pathway in bacteria and plants. In the latter the MVA pathway is located in the cytosol whilst the MEP pathway is found in plastids [PMID 12735695]. In eukaryotic cells, the mevalonate pathway leads to phytosterol biosynthesis (plants), superpathway of ergosterol biosynthesis I and dolichols via the formation of farnesyl diphosphate (FPP). IPP from this pathway is also used to synthesize cytosolic geranylgeranyl diphosphate (GGPP) which is used (along with FPP) for the prenylation of proteins. In plants, the mevalonate pathway is also a source of isoprene units for the biosynthesis of a variety of terpenoids (cytokinins, brassinosteroids, sesquiterpenes, polyprenoids). However, the MVA pathway appears not to function independently from the MEP pathway but rather interacts through metabolic cross-talk [PMID 12736259]. About the pathway: This pathway described as mevalonat pathway displays the enzymatic steps that lead to mevalonate and the further conversion towards dimethylallyl pyrophosphate (DMPP) one of the crucial intermediates that give rise to several terpenoid and plant hormone pathways. Most of the enzymes characterized in Arabidopsis thaliana from this pathway have been demonstrated to be fully functional, largely through functional complementation of bacterial and yeast mutant strains. The first enzyme of the pathway, i.e. acetoacetyl (AcAc)-CoA thiolase (AACT; EC 2.3.1.9) that catalyzes the condensation of two acetyl-CoA to form acetoacetyl-CoA has not yet been identified in Arabidopsis. The following enzyme hydroxymethylglutaryl-CoA synthase (HMGS) catalyzes the formation of the thermodynamically favourable aldol condensation of one molecule of AcAc-CoA with acetyl-CoA to form one molecule of S-HMG-CoA [PMID 8566777]. The proposal that the conversion from acetyl-CoA to hydroxymethylglutaryl-CoA comprising two enzymatic steps is carried out by a single enzyme [PMID 1685759] [PMID 8123686] was not confirmed as the yeast mutant deficient in acetoacetyl-CoA thiolase could not be functionally complemented. The isolation and characterization of hydroxymethylglutaryl-CoA synthase from Brassica juncea indicates that those conversions are conducted by two independent proteins [PMID 15233626]. The last enzymatic step to form mevalonate is accomplished by hydroxymethylglutaryl-CoA (HMG-CoA) reductase, which are encoded in Arabidopsis by two genes HMG1 and HMG2 from which HMG1 forms two isoforms, HMGR1S and HMGR1L [PMID 10333388]. The enzyme is located within the Endoplasmatic Reticulum (ER) but has also been found within new and so far unidentified vesicular structures in the cytoplasm and within the vacuole of differentiated cotyledon cells [PMID 15618432]. The remaining steps towards DMPP comprise two phosphorylation steps to convert mevalonate to mevalonate-5-diphosphate [PMID 7958957] [PMID 10794536]. Following the ATP-dependent decarboxylation of mevalonate-5-diphosphate to generate isopentenyl-pyrophosphate (IPP) [PMID 10344201] the final enzyme of the pathway, isopentenyl-diphosphate delta-isomerase encoded by two genes (IPP1, IPP2) forms dimethylallyl pyrophosphate (DMPP) [PMID 9484444].
